Fatty acid beta-oxidation in Pogonomyrmex barbatus

Class: Lipid metabolism. Proteins placed by automatic annotation (unreviewed entries).

Member: carnitine O-palmitoyltransferase (EC 2.3.1.21). Genes: LOC105423671 (A0A6I9VXK4)
  (R)-carnitine + hexadecanoyl-CoA = O-hexadecanoyl-(R)-carnitine + CoA [RHEA:12661]
Member: enoyl-CoA hydratase (EC 4.2.1.17); 3-hydroxyacyl-CoA dehydrogenase (EC 1.1.1.35); long-chain-3-hydroxyacyl-CoA dehydrogenase (EC 1.1.1.211). Genes: LOC105434016 (A0A6I9WYJ8)
  a (3S)-3-hydroxyacyl-CoA = a (2E)-enoyl-CoA + H2O [RHEA:16105]
  a (3S)-3-hydroxyacyl-CoA + NAD(+) = a 3-oxoacyl-CoA + NADH + H(+) [RHEA:22432]
  a 4-saturated-(3S)-3-hydroxyacyl-CoA = a (3E)-enoyl-CoA + H2O [RHEA:20724]
  (3S)-hydroxyhexadecanoyl-CoA + NAD(+) = 3-oxohexadecanoyl-CoA + NADH + H(+) [RHEA:31159]
  (3S)-hydroxydecanoyl-CoA + NAD(+) = 3-oxodecanoyl-CoA + NADH + H(+) [RHEA:31187]
  (3S)-hydroxyhexadecanoyl-CoA = (2E)-hexadecenoyl-CoA + H2O [RHEA:31163]
  (3S)-hydroxyoctanoyl-CoA + NAD(+) = 3-oxooctanoyl-CoA + NADH + H(+) [RHEA:31195]
  (3S)-3-hydroxydodecanoyl-CoA + NAD(+) = 3-oxododecanoyl-CoA + NADH + H(+) [RHEA:31179]
  (3S)-hydroxytetradecanoyl-CoA + NAD(+) = 3-oxotetradecanoyl-CoA + NADH + H(+) [RHEA:31167]
  (3S)-hydroxyoctanoyl-CoA = (2E)-octenoyl-CoA + H2O [RHEA:31199]
  (3S)-3-hydroxydodecanoyl-CoA = (2E)-dodecenoyl-CoA + H2O [RHEA:31075]
  a long-chain (3S)-3-hydroxy fatty acyl-CoA + NAD(+) = a long-chain 3-oxo-fatty acyl-CoA + NADH + H(+) [RHEA:52656]
  1'-[1,2-di-(9Z,12Z-octadecadienoyl)-sn-glycero-3-phospho]-3'-[1-(9Z,12Z-octadecadienoyl)-sn-glycero-3-phospho]-glycerol + (9Z,12Z)-octadecadienoyl-CoA = 1',3'-bis-[1,2-di-(9Z,12Z-octadecadienoyl)-sn-glycero-3-phospho]-glycerol + CoA [RHEA:43672]
  1'-[1,2-di-(9Z,12Z-octadecadienoyl)-sn-glycero-3-phospho]-3'-[1-(9Z,12Z-octadecadienoyl)-sn-glycero-3-phospho]-glycerol + hexadecanoyl-CoA = 1'-[1,2-di-(9Z,12Z-octadecadienoyl)-sn-glycero-3-phospho]-3'-[1-(9Z,12Z-octadecadienoyl)-2-hexadecanoyl-sn-glycero-3-phospho]-glycerol + CoA [RHEA:43680]
  1'-[1,2-di-(9Z,12Z-octadecadienoyl)-sn-glycero-3-phospho]-3'-[1-(9Z,12Z-octadecadienoyl)-sn-glycero-3-phospho]-glycerol + (9Z)-octadecenoyl-CoA = 1'-[1,2-di-(9Z,12Z-octadecadienoyl)-sn-glycero-3-phospho]-3'-[1-(9Z,12Z-octadecadienoyl)-2-(9Z-octadecenoyl)-sn-glycero-3-phospho]-glycerol + CoA [RHEA:43676]
Member. Genes: LOC105427874 (A0A6I9X1K3)
  4,8-dimethylnonanoyl-CoA + (R)-carnitine = O-4,8-dimethylnonanoyl-(R)-carnitine + CoA [RHEA:44860]
Member. Genes: LOC105423804 (A0A6I9W116)
  (3E,5Z,8Z,11Z,14Z)-eicosapentaenoyl-CoA = (2E,4E,8Z,11Z,14Z)-eicosapentaenoyl-CoA [RHEA:45224]
  (3E,5Z)-octadienoyl-CoA = (2E,4E)-octadienoyl-CoA [RHEA:45244]
Member. Genes: LOC105423804 (A0A6I9VY19)
  (3E,5Z)-octadienoyl-CoA = (2E,4E)-octadienoyl-CoA [RHEA:45244]
  (3E,5Z,8Z,11Z,14Z)-eicosapentaenoyl-CoA = (2E,4E,8Z,11Z,14Z)-eicosapentaenoyl-CoA [RHEA:45224]
